A KEGG organism pathway
Organism: Candidatus Syntrophocurvum alkaliphilum (Prokaryotes > Bacteria > Clostridia > Syntrophocurvum)
Derived from the reference map by orthology, which does not show that the pathway is active here.

## Genes
SYNTR_1943: Transcription-repair coupling factor [K03723; EC 5.6.2.4]
SYNTR_1782: Excinuclease ABC subunit A [K03701]
SYNTR_1783: Excinuclease ABC subunit B [K03702]
SYNTR_1781: Excinuclease ABC subunit C [K03703]
SYNTR_0232: ATP-dependent DNA helicase UvrD/PcrA [K03657; EC 5.6.2.4]
SYNTR_1727: UvrD/Rep helicase family protein [K03657; EC 5.6.2.4]
SYNTR_1176: SOS-response repressor and protease LexA [K03657; EC 5.6.2.4]
SYNTR_1587: DNA polymerase I [K02335; EC 2.7.7.7]
SYNTR_0233: DNA ligase (NAD(+)) [K01972; EC 6.5.1.2]

The pathway described above: Nucleotide excision repair - Candidatus Syntrophocurvum alkaliphilum
KEGG pathway salq03420
Class: Genetic Information Processing > Replication and repair
